EMBL GEMs Zhouia amylolytica CGMCC 1 6114: Reactions with no subsystem
Organism: Zhouia amylolytica CGMCC 1 6114
19 reactions and 14 genes.

reaction | equation | compartment | EC | gene rule | PMID
ASR2: Arsenate reductase (thioredoxin) | Arsenate + Reduced thioredoxin -> Arsenite + H2O + Oxidized thioredoxin | cytosol | 1.20.4.4 | WP_074979483.1 | -
CMLDC: 4 carboxymuconolactone decarboxylase | 4-Carboxymuconolactone -> CO2 + H+ + 5-Oxo-4,5-dihydrofuran-2-acetate | cytosol | 4.1.1.44 | WP_074976829.1 | -
CYSS2 | O-Acetyl-L-serine + Thiosulfate -> Acetate + S-Sulfo-L-cysteine | cytosol | 2.5.1.47 | WP_074979372.1 | -
CYSTAi: Cysteine transaminase irreversible | L-Glutamate + Mercaptopyruvate -> 2-Oxoglutarate + L-Cysteine | cytosol | 2.6.1.3 | - | -
Growth: Biomass reaction | 0.000215957 10-Formyltetrahydrofolate + 0.497466 L-Alanine + 0.000215957 S-Adenosyl-L-methionine + 0.286451 L-Arginine + 0.233442 L-Asparagine + 0.233442 L-Aspartate + 52.4155 ATP + 0.00504062 Calcium + 0.00504062 Chloride + 0.000557809 CoA + 9.68419e-05 Co2+ + 0.129292 CTP + 0.000686609 Cu2+ + 0.0886878 L-Cysteine + 0.0253397 DATP + 0.0261638 DCTP + 0.0261638 DGTP + 0.0253397 DTTP + 0.000215957 FAD + 0.00650293 Fe2+ + 0.00756142 Fe3+ + 0.254849 L-Glutamine + 0.254849 L-Glutamate + 0.59329 Glycine + 0.208303 GTP + 47.0666 H2O + 0.0917461 L-Histidine + 0.281354 L-Isoleucine + 0.189029 Potassium + 0.436303 L-Leucine + 0.332324 L-Lysine + 0.148832 L-Methionine + 0.00840103 Magnesium + 0.000215957 5,10-Methylenetetrahydrofolate + 0.000669178 Mn2+ + 9.68419e-05 Menaquinol 8 + 0.00177318 NAD+ + 0.000432883 NADP+ + 0.179414 L-Phenylalanine + 0.214074 L-Proline + 0.000215957 Pyridoxal 5'-phosphate + 0.000215957 Riboflavin + 0.208977 L-Serine + 0.004201 Sulfate + 0.000215957 5,6,7,8-Tetrahydrofolate + 0.000215957 Thiamine diphosphate + 0.245675 L-Threonine + 0.0550478 L-Tryptophan + 0.133541 L-Tyrosine + 0.0968419 Undecaprenyl-diphospho-N-acetylmuramoyl-(N-acetylglucosamine)-L-ala-D-glu-meso-2,6-diaminopimeloyl-D-ala-D-ala + 0.139553 UTP + 0.409798 L-Valine + 0.000330231 Zinc -> 52.2462 ADP + 52.2462 H+ + 52.242 Phosphate + 0.749462 Diphosphate | cytosol | - | - | -
ECOAH5_2: 3 hydroxyacyl CoA dehydratase  3 hydroxydodecanoyl CoA | (S)-3-Hydroxydodecanoyl-CoA <-> H2O + Trans Dodec 2 enoyl CoA | cytosol | - | - | -
GTHPe_1: Glutathione peroxidase | Oxidized glutathione + 2 H2O <-> 2 Reduced glutathione + Hydrogen peroxide | extracellular space | - | WP_074978751.1 | -
HACD1_2: 3 hydroxyacyl CoA dehydrogenase  acetoacetyl CoA | Acetoacetyl-CoA + H+ + NADH <-> NAD+ + S 3 Hydroxybutyryl CoA | cytosol | - | WP_074976885.1 or WP_074977317.1 | -
ECOAH1_2: 3 hydroxyacyl CoA dehydratase  3 hydroxybutanoyl CoA | S 3 Hydroxybutyryl CoA <-> Crotonoyl-CoA + H2O | cytosol | - | - | -
HMGCOASi: Hydroxymethylglutaryl CoA synthase (ir) | Acetoacetyl-CoA + Acetyl-CoA + H2O -> CoA + H+ + Hydroxymethylglutaryl CoA | cytosol | 2.3.3.10 | - | -
HMGCOARi: Hydroxymethylglutaryl CoA reductase (ir) | 2 H+ + 2 NADPH + Hydroxymethylglutaryl CoA -> CoA + 2 NADP+ + R Mevalonate | cytosol | 1.1.1.34 | WP_074976224.1 | -
ICH: IMP cyclohydrolase | 5-Formamido-1-(5-phospho-D-ribosyl)imidazole-4-carboxamide -> H2O + IMP | cytosol | 3.5.4.10 | WP_038268947.1 | -
KARA1i: Acetohydroxy acid isomeroreductase | (S)-2-Acetolactate + H+ + NADPH -> (R)-2,3-Dihydroxy-3-methylbutanoate + NADP+ | cytosol | 1.1.1.86 | WP_038264175.1 | -
PGK_1: Phosphoglycerate kinase | 3-Phospho-D-glyceroyl phosphate + ADP <-> 3-Phospho-D-glycerate + ATP | cytosol | - | WP_074976597.1 | -
PGM_1: Phosphoglycerate mutase | 3-Phospho-D-glycerate <-> D-Glycerate 2-phosphate | cytosol | 5.4.2.12 | WP_074977670.1 | -
ALAD_syn: L-alanine dehydrogenase | H+ + NADH + Ammonium + Pyruvate -> L-Alanine + H2O + NAD+ | cytosol | 1.4.1.1 | WP_074978174.1 | -
CYSTGL_1: Cystathionine g lyase | H2O + L Cystathionine -> 2-Oxobutanoate + L-Cysteine + Ammonium | cytosol | - | WP_074978205.1 | -
CYSTL_1: Cystathionine b lyase | H2O + L Cystathionine -> L-Homocysteine + Ammonium + Pyruvate | cytosol | - | WP_074978596.1 | -
CYSTS_2: Cystathionine b synthase | L-Homocysteine + L-Serine -> H2O + L Cystathionine | cytosol | - | - | -